Organism: Chara braunii
Source: MapMan bin assignment (PLAZA 5.0)

Component (1):
CBR_g60059

Component UBN (1):
CBR_g45850

Component CABIN1 (1):
CBR_g22939

MapMan bin: Chromatin organisation > histone chaperone activities > HIRA histone chaperone complex
Identifier: 12.2.3
Parent bin: Chromatin organisation > histone chaperone activities
Child terms with annotated genes: Chromatin organisation > histone chaperone activities > HIRA histone chaperone complex > component HIRA (1); Chromatin organisation > histone chaperone activities > HIRA histone chaperone complex > component UBN (1); Chromatin organisation > histone chaperone activities > HIRA histone chaperone complex > component CABIN1 (1)
